# Vancomycin resistance - Roseovarius indicus
KEGG pathway rid01502
Organism: Roseovarius indicus (Prokaryotes > Bacteria > Alphaproteobacteria > Roseovarius)
The steps and any description are KEGG's general ones. This genome's genes are matched to them by orthology.
Class: Human Diseases > Drug resistance: antimicrobial

Genes:
* ddl (RIdsm_03256): D-alanine--D-alanine ligase [K01921; EC 6.3.2.4]
* alr (RIdsm_02405): Alanine racemase, biosynthetic [K01775; EC 5.1.1.1]
* murF (RIdsm_03270): UDP-N-acetylmuramoyl-tripeptide--D-alanyl-D-alanine ligase [K01929; EC 6.3.2.10]
* mraY (RIdsm_03269): Phospho-N-acetylmuramoyl-pentapeptide-transferase [K01000; EC 2.7.8.13]
* murG (RIdsm_03263): N-acetylglucosamine transferase MurG [K02563; EC 2.4.1.227]
